AGORA2 Hydrotalea flava isolate 2, a genome-scale metabolic model of Hydrotalea flava isolate 2: subsystems with one or two reactions
Reactions are grouped by the subsystem they have in other AGORA2 strains.

1. 3-Hydroxypropionyl-CoA hydro-lyase
   3-hydroxypropanoyl-CoA(4-) <-> H2O + acryloyl-CoA(4-)  (cytoplasm)
   Genes: BC379_RS03215
Subsystem: Carbon fixation pathways in prokaryotes

1. 4-Nitrophenyl phosphate phosphohydrolase, EC 3.1.3.1, 3.1.3.2, 3.1.3.41
   4-nitrophenyl phosphate(2-) + H2O -> H+ + phosphate + 4-Hydroxynitrobenzene, p-Nitrophenol  (cytoplasm)
   Genes: BC379_RS04400
Subsystem: Aminobenzoate degradation

1. Acetyl Coenzyme A Acp Transacylase, EC 2.3.1.38
   acyl carrier protein + Acetyl-CoA <-> Acetyl-ACP + CoA  (cytoplasm)
   Genes: BC379_RS04460 and (BC379_RS07245 or BC379_RS04190)
2. Malonyl Coenzyme A-Acp Transacylase, EC 2.3.1.85
   acyl carrier protein + Malonyl-CoA <-> CoA + Malonyl-[acyl-carrier protein]  (cytoplasm)
   Genes: BC379_RS04210
Subsystem: Fatty acid oxidation

1. Alanyl Aminopeptidase (Cys-Gly), EC 3.4.11.1, 3.4.11.2, 3.4.11.23, 3.4.13.-, 3.4.13.18
   L-cysteinylglycine + H2O -> L-cysteine + Glycine  (cytoplasm)
   Genes: BC379_RS04890 or BC379_RS05075 or BC379_RS05075
2. glutathione disulfide reductase, EC 1.8.1.7
   2 Reduced glutathione + NADP+ <-> Oxidized glutathione + H+ + NADPH  (cytoplasm)
Subsystem: Glutathione metabolism

1. biotin-carboxyl-carrier-protein:carbon-dioxide ligase (ADP-forming)
   Holocarboxylase (biotin covalent bound to Lys residue of apoC) + ATP + Bicarbonate -> ADP + Carboxybiotin-carboxyl-carrier protein + H+ + phosphate  (cytoplasm)
Subsystem: Biotin metabolism

1. 4-carboxymuconolactone decarboxylase, EC 4.1.1.44
   2-Carboxy-2,5-dihydro-5-oxofuran-2-acetate + H+ -> 5-Oxo-4,5-dihydrofuran-2-acetate + CO2  (cytoplasm)
   Genes: BC379_RS03980
2. muconate cycloisomerase, EC 5.5.1.1
   cis,cis-Muconate + H+ <-> mucolactone  (cytoplasm)
   Genes: BC379_RS03360
Subsystem: Benzoate degradation

1. dCTP aminohydrolase (dUMP-forming)
   dCTP + 2 H2O -> dUMP + Ammonium + Diphosphate  (cytoplasm)
2. 5-Nucleotidase (dUMP), EC 3.1.3.5, 3.1.3.89
   dUMP + H2O -> Deoxyuridine + phosphate  (cytoplasm)
   Genes: BC379_RS06445
Subsystem: Pyrimidine catabolism

1. Glucose-1-Phosphate Thymidylyltransferase, EC 2.7.7.24
   dTTP + D-Glucose 1-phosphate + H+ -> dTDP-glucose(2-) + Diphosphate  (cytoplasm)
   Genes: BC379_RS01905 or BC379_RS05280
2. DTDPglucose 4, 6-Dehydratase, EC 4.2.1.46
   dTDP-glucose(2-) -> dTDP-4-dehydro-6-deoxy-alpha-D-glucose(2-) + H2O  (cytoplasm)
   Genes: BC379_RS03890 or BC379_RS05290
Subsystem: Nucleotide sugar metabolism

1. L-Glutamate 5-Semialdehyde Dehydratase (Spontaneous)
   L-Glutamate 5-semialdehyde -> 1-Pyrroline-5-carboxylate + H2O + H+  (cytoplasm)
2. Ornithine Decarboxylase, EC 4.1.1.17
   H+ + Ornithine -> CO2 + Putrescine  (cytoplasm)
Subsystem: Urea cycle

1. a-galactosidase (melibiose), EC 3.2.1.22
   H2O + Melibiose -> D-Galactose + D-glucose  (cytoplasm)
Subsystem: Plant polysaccharide degradation

1. L-Glutamate:NADP+ oxidoreductase (transaminating), EC 1.4.1.13
   2 L-glutamate + NADP+ <-> 2-Oxoglutarate + L-glutamine + H+ + NADPH  (cytoplasm)
   Genes: unknown gene and (BC379_RS01840 or BC379_RS01515 or BC379_RS01940 or BC379_RS00505)
Subsystem: Glutamate metabolism

1. GTP Cyclohydrolase I, EC 3.5.4.16
   GTP + H2O -> 7,8-dihydroneopterin 3-triphosphate(4-) + Formate + H+  (cytoplasm)
   Genes: BC379_RS04215
2. 6-Pyruvoyltetrahydropterin Synthase, EC 4.2.3.12
   7,8-dihydroneopterin 3-triphosphate(4-) -> 6-pyruvoyl-5,6,7,8-tetrahydropterin + triphosphate(5-)  (cytoplasm)
   Genes: BC379_RS04220
Subsystem: Tetrahydrobiopterin metabolism

1. Carboxylic Acid Dissociation, EC 4.2.1.1
   CO2 + H2O <-> H+ + Bicarbonate  (cytoplasm)
   Genes: BC379_RS02505 or BC379_RS02500 or BC379_RS02240
Subsystem: Miscellaneous

1. H+/K+ Gastric/Non-Gastric P-ATPase And ABC ATPase, periplasmatic, EC 3.6.3.10, 3.6.3.12
   ATP [cytoplasm] + H2O [cytoplasm] + potassium [periplasm] -> ADP [cytoplasm] + H+ [periplasm] + potassium [cytoplasm] + phosphate [cytoplasm]
Subsystem: Drug metabolism

1. Isopentenyl-Diphosphate D-Isomerase, EC 5.3.3.2
   Isopentenyl diphosphate <-> Dimethylallyl diphosphate  (cytoplasm)
   Genes: BC379_RS05250
Subsystem: Squalene and cholesterol synthesis

1. Methylmalonyl-CoA mutase, EC 5.4.99.2
   Succinyl-CoA <-> (R)-methylmalonyl-CoA(5-)  (cytoplasm)
   Genes: BC379_RS04140
Subsystem: Propanoate metabolism

1. Reduced azurin oxygen oxidoreductase
   H2O + Nitric oxide + Oxidized azurin <-> 2 H+ + Nitrite + Reduced azurin  (cytoplasm)
   Genes: BC379_RS04165
Subsystem: Nitrogen metabolism

1. Inorganic Diphosphatase, EC 3.6.1.1
   H2O + Diphosphate -> H+ + 2 phosphate  (cytoplasm)
Subsystem: Oxidative phosphorylation

1. NADPH protein-disulfide oxidoreductase
   NADP+ + Protein dithiol <-> H+ + NADPH + Protein disulfide  (cytoplasm)
   Genes: BC379_RS03525 or BC379_RS06295 or BC379_RS03530
2. Peptide-methionine thioredoxin-disulfide S-oxidoreductase
   H2O + Peptide-L-methionine + Oxidized thioredoxin <-> Peptide-L-methionine (R)-S-oxide + Reduced thioredoxin  (cytoplasm)
   Genes: BC379_RS02465
Subsystem: Others

1. uracil phosphoribosyltransferase, EC 2.4.2.9
   5-Phospho-alpha-D-ribose 1-diphosphate + uracil -> Diphosphate + UMP  (cytoplasm)
   Genes: BC379_RS00385 and unknown gene
Subsystem: Nucleotide salvage pathway